D-Amino acid metabolism - Gimesia aquarii
KEGG pathway gaw00470
Organism: Gimesia aquarii (Prokaryotes > Bacteria > Planctomycetota > Gimesia)
The steps and any description are KEGG's general ones. This genome's genes are matched to them by orthology.
Only part of this genome's gene assignments is listed here.
Class: Metabolism > Metabolism of other amino acids

[Hydroxyproline degradation, trans-4-hydroxy-L-proline => 2-oxoglutarate (module M00948, partly present)]
1. Hydroxyproline <=> cis-4-Hydroxy-D-proline. Reaction R03296.
2. cis-4-Hydroxy-D-proline => 1-Pyrroline-4-hydroxy-2-carboxylate. Reaction R11428.
3. 1-Pyrroline-4-hydroxy-2-carboxylate => 2,5-Dioxopentanoate. 1-Pyrroline-4-hydroxy-2-carboxylate + H2O <=> 2,5-Dioxopentanoate + Ammonia (R02280, EC 3.5.4.22). Catalysed by 1-pyrroline-4-hydroxy-2-carboxylate deaminase: dapA_2 (V144x_37290).
4. 2,5-Dioxopentanoate => 2-Oxoglutarate. 2,5-Dioxopentanoate + NADP+ + H2O <=> 2-Oxoglutarate + NADPH + H+ (R00264, EC 1.2.1.26). Catalysed by 2,5-dioxopentanoate dehydrogenase: aldH (V144x_26690).

[Further reactions]
  D-Alanine => D-Alanyl-D-alanine. ATP + 2 D-Alanine <=> ADP + Orthophosphate + D-Alanyl-D-alanine (R01150, EC 6.3.2.4). Catalysed by D-alanine-D-alanine ligase: ddl (V144x_56720).
  D-Glutamine => D-Glutamate. D-Glutamine + H2O <=> D-Glutamate + Ammonia (R01579, EC 3.5.1.2). Catalysed by phosphoribosylformylglycinamidine synthase subunit PurQ / glutaminase: purQ (V144x_23500).
  D-Glutamate => UDP-N-acetylmuramoyl-L-alanyl-D-glutamate. ATP + UDP-N-acetylmuramoyl-L-alanine + D-Glutamate <=> ADP + Orthophosphate + UDP-N-acetylmuramoyl-L-alanyl-D-glutamate (R02783, EC 6.3.2.9). Catalysed by UDP-N-acetylmuramoylalanine--D-glutamate ligase: murD (V144x_29450).
  N-Acetyl-D-glutamate <=> N-Acetyl-L-glutamate (R13097, EC 5.1.1.25). Catalysed by L-Ala-D/L-Glu epimerase / N-acetyl-D-glutamate racemase: catB (V144x_37460).
  D-Phenylalanine => Phenylpyruvate. D-Phenylalanine + H2O + Quinone <=> Phenylpyruvate + Ammonia + Hydroquinone (R01374, EC 1.4.5.1). Catalysed by D-amino-acid dehydrogenase: dadA_2 (V144x_37310).
  LL-2,6-Diaminoheptanedioate <=> meso-2,6-Diaminoheptanedioate (R02735, EC 5.1.1.7). Catalysed by diaminopimelate epimerase: dapF (V144x_06100).
  meso-2,6-Diaminoheptanedioate => L-Lysine. meso-2,6-Diaminoheptanedioate <=> L-Lysine + CO2 (R00451, EC 4.1.1.20). Catalysed by diaminopimelate decarboxylase: lysA (V144x_36630).
